MapMan bin: RNA processing > pre-mRNA splicing > spliceosome assembly and disassembly > RNA helicase activities > RNA helicase (Brr2)
Species: Durio zibethinus
Database: MapMan bin assignment (PLAZA 5.0)
Identifier: 16.2.7.1.4
Parent bin: RNA processing > pre-mRNA splicing > spliceosome assembly and disassembly > RNA helicase activities

Genes assigned to this bin (2):
- Duzib205G0140
- Duzib128G1905
